2751154.3 (emmamglass/ProbioticsAndWomensHealth): Phenylalanine metabolism
Organism: Solibaculum mannosilyticum
8 reactions and 11 genes.
The model file names no subsystems; reactions are grouped by the subsystem or pathway that their identifiers have in BiGG, VMH, KEGG or MetaCyc, so a group may be only a fragment of its pathway.
The model names genes by KEGG entries, such as lagg:B0E33_10030. These are probably homologs, not this organism's own genes.

1. 2-phenylacetamide amidohydrolase (rxn32389_c), EC 3.5.1.4
   2-Phenylacetamide + H2O + H+ <=> NH3 + PACT  (cytosol)
   Genes: lagg:B0E33_10030 or vei:Veis_0353

2. Phenylacetate-Coa Ligase (rxn30045_c), EC 6.2.1.30
   PACT + ATP + CoA => AMP + Phenylacetyl-CoA + PPi + 2 H+  (cytosol)
   Genes: ded:DHBDCA_p653 or esr:ES1_01680 or cmiu:B1H56_02365 or dov:DSCO28_35770 or dalk:DSCA_28400

3. Phenylalanine Transaminase (rxn38254_c), EC 2.6.1.1, 2.6.1.5, 2.6.1.57
   L-Glutamate + Phenylpyruvate <=> 2-Oxoglutarate + L-Phenylalanine  (cytosol)
   Genes: capr:EQM14_08115

4. Acetaldehyde Dehydrogenase (Acetylating) (rxn32711_c), EC 1.2.1.10
   NAD + CoA + Acetaldehyde <=> NADH + Acetyl-CoA + H+  (cytosol)
   Genes: hsc:HVS_14125 or cpy:Cphy_3925

5. 3-oxo-5,6-dehydrosuberyl-CoA thiolase (rxn38535_c), EC 2.3.1.16
   (5Z)-7-carboxy-3-oxohept-5-enoyl-CoA + CoA <=> 5-Carboxy-2-pentenoyl-CoA + Acetyl-CoA  (cytosol)
   Genes: nfa:NFA_41970

6. Succinyl-CoA:acetyl-CoA C-acyltransferase (rxn00598_c), EC 2.3.1.-, 2.3.1.16, 2.3.1.174
   Acetyl-CoA + Succinyl-CoA <=> 3-Oxoadipyl-CoA + CoA  (cytosol)

7. (S)-3-hydroxyacyl-CoA:NAD+ oxidoreductase (rxn04750_c), EC 1.1.1.157, 1.1.1.35
   (3S)-3-Hydroxyadipyl-CoA + NAD <=> NADH + H+ + 3-Oxoadipyl-CoA  (cytosol)

8. 2-(1,2-Epoxy-1,2-Dihydrophenyl)Acetyl-Coa Isomerase (rxn16678_c), EC 5.3.3.18
   2-Oxepin-2(3H)-ylideneacetyl-CoA => 2-(1,2-Epoxy-1,2-dihydrophenyl)acetyl-CoA  (cytosol)
   Genes: nfa:NFA_41970